RPGRIP1: predicted functional interactions
Reactome functional interaction network. Organism: Homo sapiens.

RPGRIP1 has a predicted functional interaction (classifier score) with CEP131 (0.89), CEP290 (0.89), NPHP4 (0.97), RPGR (0.95), SPATA7 (0.94).